PpGpp biosynthesis in Mycobacterium intracellulare ATCC 13950

Class: Purine metabolism. Proteins placed by automatic annotation (unreviewed entries).

Sub-pathway: ppGpp from GTP
Step 1 of 2: GTP diphosphokinase (EC 2.7.6.5). Genes: OCU_32890 (H8IU48)
  GTP + ATP = guanosine 3'-diphosphate 5'-triphosphate + AMP [RHEA:22088]
